# Aminobenzoate degradation - Alteromonas ulvae
KEGG pathway auv00627
Organism: Alteromonas ulvae (Prokaryotes > Bacteria > other Gammaproteobacteria > Alteromonas)
Projected from a reference pathway through KEGG orthologs, so not all of it need apply to this organism.
Only part of this genome's gene assignments is listed here.
Class: Metabolism > Xenobiotics biodegradation and metabolism

[Reactions]
* Phenol => 4-Hydroxybenzoate. 4-Hydroxybenzoate <=> Phenol + CO2 (R01238, EC 4.1.1.61). Catalysed by flavin prenyltransferase: ACOJR9_01390.
* Benzamide => Benzoate. Benzamide + H2O <=> Benzoate + Ammonia (R05590, EC 3.5.1.4). Catalysed by amidase: ACOJR9_07830, ACOJR9_18110.
